Transport in Streptomyces vietnamensis GIM4 0001
Subsystem of EMBL GEMs Streptomyces vietnamensis GIM4 0001, a genome-scale metabolic model of Streptomyces vietnamensis GIM4 0001. It holds 104 reactions and 101 genes.
The model file names no subsystems; reactions are grouped by the subsystem or pathway that their identifiers have in BiGG, VMH, KEGG or MetaCyc, so a group may be only a fragment of its pathway.

- H+ [extracellular space] + 2 Hydroxymethyl phenol [extracellular space] ⇌ H+ [cytosol] + 2 Hydroxymethyl phenol [cytosol]. 2  hydroxymethyl phenol transport inout via proton symport, no gene assigned.
- H+ [extracellular space] + 2-Phosphoglycolate [extracellular space] ⇌ 2-Phosphoglycolate [cytosol] + H+ [cytosol]. 2 Phosphoglycolate transport inout via proton symport, no gene assigned.
- 3'-AMP [extracellular space] + H+ [extracellular space] ⇌ H+ [cytosol] + 3'-AMP [cytosol]. 3  AMP transport inout via proton symport, no gene assigned.
- 3'-cmp [extracellular space] + H+ [extracellular space] ⇌ H+ [cytosol] + 3'-cmp [cytosol]. 3  CMP transport in via proton symport, no gene assigned.
- 3'-GMP [extracellular space] + H+ [extracellular space] ⇌ H+ [cytosol] + 3'-GMP [cytosol]. Guanosine 3  phsophate transport inout via proton symport, no gene assigned.
- 3'-UMP [extracellular space] + H+ [extracellular space] ⇌ H+ [cytosol] + 3'-UMP [cytosol]. 3  UMP transport in via proton symport, no gene assigned.
- 5-Methylthio-D-ribose [extracellular space] + H+ [extracellular space] ⇌ 5-Methylthio-D-ribose [cytosol] + H+ [cytosol]. 5 Methylthio D ribose transport inout via proton symport, no gene assigned.
- L Arabinitol [extracellular space] ⇌ L Arabinitol [cytosol]. L arabinitol transport via passive diffusion, no gene assigned.
- Acetyl-cystine-bimane [cytosol] ⇌ Acetyl-cystine-bimane [extracellular space]. ACYSBMNt, no gene assigned.
- Adenosine [extracellular space] + H+ [extracellular space] → Adenosine [cytosol] + H+ [cytosol]. Adenosine transport in via proton symport, encoded by WP_052498809.1.
- ATP [cytosol] + H2O [cytosol] + L-Arabinose [extracellular space] → ADP [cytosol] + L-Arabinose [cytosol] + H+ [cytosol] + Phosphate [cytosol]. L-arabinose transport via ABC system (EC 3.6.3.17), encoded by WP_041132883.1 or (WP_041132727.1 and WP_041132883.1 and WP_041132963.1).
- L-Arabinose [extracellular space] + H+ [extracellular space] ⇌ L-Arabinose [cytosol] + H+ [cytosol]. L-arabinose transport via proton symport, encoded by WP_078908172.1.
- Phosphoenolpyruvate [cytosol] + Arbutin [extracellular space] → Arbutin 6-phosphate [cytosol] + Pyruvate [cytosol]. Arbutin transport via PEPPyr PTS, no gene assigned.
- L-Asparagine [extracellular space] + H+ [extracellular space] ⇌ L-Asparagine [cytosol] + H+ [cytosol]. L asparagine reversible transport via proton symport, encoded by WP_041128412.1.
- Beta-Alanine [extracellular space] + H+ [extracellular space] → Beta-Alanine [cytosol] + H+ [cytosol]. Beta Alanine transport in via proton symport, encoded by WP_041129239.1 or WP_052499232.1.
- Bimane [cytosol] ⇌ Bimane [extracellular space]. BMNt, no gene assigned.
- ATP [cytosol] + H2O [cytosol] + Butanesulfonate [extracellular space] → ADP [cytosol] + H+ [cytosol] + Phosphate [cytosol] + Butanesulfonate [cytosol]. Butanesulfonate transport via ABC system, no gene assigned.
- ATP [cytosol] + Cadmium [cytosol] + H2O [cytosol] → ADP [cytosol] + H+ [cytosol] + Phosphate [cytosol] + Cadmium [extracellular space]. Cadmium transport out via ABC system (EC 3.6.3.46), encoded by WP_041127812.1.
- Cadmium [cytosol] + H+ [extracellular space] + Potassium [extracellular space] → H+ [cytosol] + Potassium [cytosol] + Cadmium [extracellular space]. Cadminum transport out via antiport, encoded by WP_041132154.1.
- Phosphoenolpyruvate [cytosol] + Cellobiose [extracellular space] → Pyruvate [periplasm] + 6pgg c [cytosol]. Cellobiose transport via PEP:Pyr PTS, no gene assigned.
- ATP [cytosol] + H2O [cytosol] + Choline [extracellular space] → ADP [cytosol] + Choline [cytosol] + H+ [cytosol] + Phosphate [cytosol]. Choline transport via ABC system, encoded by (WP_041129844.1 and WP_041131346.1) or (WP_041129844.1 and WP_041129845.1 and WP_041129846.1 and WP_099055305.1).
- ATP [cytosol] + H2O [cytosol] + Choline sulfate [extracellular space] → ADP [cytosol] + H+ [cytosol] + Phosphate [cytosol] + Choline sulfate [cytosol]. Choline sulfate transport in via ABC system, no gene assigned.
- Citrate [extracellular space] + H+ [extracellular space] + Magnesium [extracellular space] → Citrate [cytosol] + H+ [cytosol] + Magnesium [cytosol]. Citrate transport in via Mg complex, encoded by WP_041133691.1.
- Citrate [extracellular space] + H+ [extracellular space] + Mn2+ [extracellular space] → Citrate [cytosol] + H+ [cytosol] + Mn2+ [cytosol]. Citrate transport in via Mn complex, encoded by WP_041133691.1.
- Citrate [extracellular space] + H+ [extracellular space] + Nickel [extracellular space] → Citrate [cytosol] + H+ [cytosol] + Nickel [cytosol]. Citrate transport in via Ni complex, encoded by WP_041133691.1.
- Cytosine [extracellular space] + H+ [extracellular space] → Cytosine [cytosol] + H+ [cytosol]. Cytosine transport in via proton symport, encoded by WP_041131059.1 or WP_041132035.1 or WP_052498809.1.
- D-Alanine [extracellular space] + H+ [extracellular space] ⇌ D-Alanine [cytosol] + H+ [cytosol]. D-alanine transport via proton symport, encoded by WP_041129436.1.
- Dihydroxyacetone [extracellular space] ⇌ Dihydroxyacetone [cytosol]. Dihydroxyacetone transport via facilitated diffusion, no gene assigned.
- H+ [extracellular space] + D-Serine [extracellular space] ⇌ H+ [cytosol] + D-Serine [cytosol]. D-serine transport via proton symport, encoded by WP_041129436.1.
- Ethanolamine [extracellular space] + H+ [extracellular space] → Ethanolamine [cytosol] + H+ [cytosol]. Ethanolamine transport inout via proton symport, encoded by WP_041128350.1.
- ATP [cytosol] + H2O [cytosol] + Ethanesulfonate [extracellular space] → ADP [cytosol] + H+ [cytosol] + Phosphate [cytosol] + Ethanesulfonate [cytosol]. Ethanesulfonate transport via ABC system, no gene assigned.
- ATP [cytosol] + H2O [cytosol] + Fe2+ [extracellular space] → ADP [cytosol] + Fe2+ [cytosol] + H+ [cytosol] + Phosphate [cytosol]. Iron (II) transport via ABC system, encoded by WP_041129216.1 or (WP_041132198.1 and WP_078908135.1).
- ATP [cytosol] + H2O [cytosol] + Fe3+ [extracellular space] → ADP [cytosol] + Fe3+ [cytosol] + H+ [cytosol] + Phosphate [cytosol]. Iron (III) transport via ABC system (EC 3.6.3.30), encoded by WP_041132198.1 and WP_078908135.1.
- H+ [extracellular space] + Folate [extracellular space] ⇌ H+ [cytosol] + Folate [cytosol]. Folate transport via proton simport, no gene assigned.
- Phosphoenolpyruvate [cytosol] + D-Fructose [extracellular space] → D-Fructose 1-phosphate [cytosol] + Pyruvate [cytosol]. D-fructose transport via PEP:Pyr PTS, encoded by WP_041134618.1.
- D-Fructose [periplasm] + H+ [periplasm] → D-Fructose [cytosol] + H+ [cytosol]. D-fructose transport in via proton symport (periplasm), encoded by WP_041131447.1.
- Fumarate [extracellular space] + H+ [extracellular space] ⇌ Fumarate [cytosol] + H+ [cytosol]. Fumarate reversible transport via symport, encoded by WP_041134263.1.
- Phosphoenolpyruvate [cytosol] + Galactitol [extracellular space] → Galactitol 1-phosphate [cytosol] + Pyruvate [cytosol]. Galactitol transport via PEP:Pyr PTS, no gene assigned.
- D-Galacturonate [extracellular space] + H+ [extracellular space] ⇌ D-Galacturonate [cytosol] + H+ [cytosol]. D-galacturonate transport via proton symport, reversible, encoded by WP_078908792.1.
- ATP [cytosol] + H2O [cytosol] + D-Glucose [extracellular space] → ADP [cytosol] + D-Glucose [cytosol] + H+ [cytosol] + Phosphate [cytosol]. D-glucose transport via ABC system (EC 3.6.3.17), encoded by WP_041131346.1 and WP_041132885.1 and WP_041134238.1.
- Phosphoenolpyruvate [cytosol] + D-Glucose [extracellular space] → D-Glucose 6-phosphate [cytosol] + Pyruvate [cytosol]. D-glucose transport via PEP:Pyr PTS, encoded by WP_041128160.1 or (WP_041128160.1 and WP_041129428.1).
- D-Glucuronate [extracellular space] + H+ [extracellular space] ⇌ D-Glucuronate [cytosol] + H+ [cytosol]. D-glucuronate transport via proton symport, reversible, encoded by WP_078908792.1.
- ATP [cytosol] + H2O [cytosol] + L-Glutamate [extracellular space] → ADP [cytosol] + L-Glutamate [cytosol] + H+ [cytosol] + Phosphate [cytosol]. L-glutamate transport via ABC system (EC 3.6.3.21), encoded by WP_041131203.1 and WP_052499385.1.
- L-Glutamate [extracellular space] + H+ [extracellular space] ⇌ L-Glutamate [cytosol] + H+ [cytosol]. L glutamate transport via proton symport  reversible, encoded by WP_041129746.1.
- ATP [cytosol] + H2O [cytosol] + Beta-1,3/1,4-glucan (Barley, n=6, Glc beta1->3,4 Glc) [extracellular space] → ADP [cytosol] + H+ [cytosol] + Phosphate [cytosol] + Beta-1,3/1,4-glucan (Barley, n=6, Glc beta1->3,4 Glc) [cytosol]. Glucan transport via ATP transporter, no gene assigned.
- ATP [cytosol] + H2O [cytosol] + Beta-1,3/1,4-glucan (Barley, n=4, Glc beta1->3,4 Glc) [extracellular space] → ADP [cytosol] + H+ [cytosol] + Phosphate [cytosol] + Beta-1,3/1,4-glucan (Barley, n=4, Glc beta1->3,4 Glc) [cytosol]. Glucan transport via ATP transporter, no gene assigned.
- L-Glutamate [extracellular space] + Sodium [extracellular space] → L-Glutamate [cytosol] + Sodium [cytosol]. Na+/glutamate symport, encoded by WP_041129746.1.
- ATP [cytosol] + H2O [cytosol] + Glycine betaine [extracellular space] → ADP [cytosol] + Glycine betaine [cytosol] + H+ [cytosol] + Phosphate [cytosol]. Glycine betaine transport via ABC system, encoded by (WP_041129844.1 and WP_041131346.1) or (WP_041128358.1 and WP_041132990.1 and WP_041132992.1) or (WP_041129844.1 and WP_041129845.1 and WP_041129846.1 and WP_099055305.1).
- Glycine betaine [extracellular space] + H+ [extracellular space] ⇌ Glycine betaine [cytosol] + H+ [cytosol]. Glycine betaine transport via proton symport, reversible, no gene assigned.
- ATP [cytosol] + H2O [cytosol] + Glycerol 3-phosphate [extracellular space] → ADP [cytosol] + Glycerol 3-phosphate [cytosol] + H+ [cytosol] + Phosphate [cytosol]. Sn-Glycerol 3-phosphate transport via ABC system (EC 3.6.3.20), encoded by (WP_041129265.1 and WP_041131827.1 and WP_041132726.1) or (WP_041130451.1 and WP_041131171.1 and WP_041132726.1 and WP_041132885.1).
- Phosphate [cytosol] + Glycerol 3-phosphate [extracellular space] → Glycerol 3-phosphate [cytosol] + Phosphate [extracellular space]. Glycerol-3-phosphate : phosphate antiporter, encoded by WP_041133263.1.
- Glycerol [extracellular space] → Glycerol [cytosol]. Glycerol transport via uniport (facilitated diffusion), encoded by WP_041128390.1.
- ATP [cytosol] + H2O [cytosol] + Hexanesulfonate [extracellular space] → ADP [cytosol] + H+ [cytosol] + Phosphate [cytosol] + Hexanesulfonate [cytosol]. Hexanesulfonate transport via ABC system, no gene assigned.
- H+ [extracellular space] + L-Histidine [extracellular space] ⇌ H+ [cytosol] + L-Histidine [cytosol]. L histidine reversible transport via proton symport, encoded by WP_041128620.1 or WP_099055339.1.
- H+ [extracellular space] + Hydroquinone [extracellular space] ⇌ H+ [cytosol] + Hydroquinone [cytosol]. Hydroquinone transport inout via proton symport, no gene assigned.
- H+ [extracellular space] + Magnesium [extracellular space] + Isocitrate [extracellular space] → H+ [cytosol] + Isocitrate [cytosol] + Magnesium [cytosol]. Isocitrate transport in via Mg complex, encoded by WP_041133691.1.
- H+ [extracellular space] + Inosine [extracellular space] → H+ [cytosol] + Inosine [cytosol]. Inosine transport in via proton symport, encoded by WP_052498809.1.
- ATP [cytosol] + H2O [cytosol] + Isethionate [extracellular space] → ADP [cytosol] + H+ [cytosol] + Phosphate [cytosol] + Isethionate [cytosol]. Isethionate transport via ABC system, no gene assigned.
- ATP [cytosol] + H2O [cytosol] + Potassium [extracellular space] → ADP [cytosol] + H+ [cytosol] + Potassium [cytosol] + Phosphate [cytosol]. Potassium ABC transporter (EC 3.6.3.12), encoded by WP_041129302.1 and WP_041129303.1 and WP_041129304.1.
- Potassium [extracellular space] → Potassium [cytosol]. Potassium transport via uniport (facilitated diffusion), encoded by WP_052499073.1.
- ATP [cytosol] + H2O [cytosol] + Lactose [extracellular space] → ADP [cytosol] + H+ [cytosol] + Lactose [cytosol] + Phosphate [cytosol]. Lactose transport via ABC system (import), encoded by WP_041129266.1 and WP_041129267.1 and WP_041132534.1.
- L-Lactate [cytosol] + H+ [extracellular space] → H+ [cytosol] + L-Lactate [extracellular space]. L LACt3, encoded by WP_041127625.1.
- ATP [cytosol] + H2O [cytosol] + Laminaribiose [extracellular space] → ADP [cytosol] + H+ [cytosol] + Phosphate [cytosol] + Laminaribiose [cytosol]. Laminoribiose transport via ABC-transporter, no gene assigned.
- L-Lysine [cytosol] + H+ [extracellular space] → H+ [cytosol] + L-Lysine [extracellular space]. L lysine transport out via proton antiport reversible, encoded by WP_041129548.1.
- H+ [extracellular space] + L-Malate [extracellular space] ⇌ H+ [cytosol] + L-Malate [cytosol]. L malate reversible transport via proton symport, encoded by WP_041134263.1.
- ATP [cytosol] + H2O [cytosol] + Maltose [extracellular space] → ADP [cytosol] + H+ [cytosol] + Maltose [cytosol] + Phosphate [cytosol]. Maltose transport via ABC system (EC 3.6.3.19), encoded by WP_041131346.1 and WP_041132885.1 and WP_041134238.1.
- ATP [cytosol] + H2O [cytosol] + Maltoheptaose [extracellular space] → ADP [cytosol] + H+ [cytosol] + Maltoheptaose [cytosol] + Phosphate [cytosol]. MALTHPabc, encoded by WP_041131346.1 and WP_041132885.1 and WP_041134238.1.
- ATP [cytosol] + H2O [cytosol] + L-Methionine [extracellular space] → ADP [cytosol] + H+ [cytosol] + L-Methionine [cytosol] + Phosphate [cytosol]. L-methionine transport via ABC system, encoded by (WP_041128300.1 and WP_041128301.1 and WP_078908243.1) or (WP_041128301.1 and WP_041132589.1 and WP_078908243.1).
- Magnesium [extracellular space] → Magnesium [cytosol]. Magnesium transport in/out via permease (no H+), encoded by WP_041131104.1 or WP_041133514.1.
- Sodium [cytosol] + 2 H+ [extracellular space] → 2 H+ [cytosol] + Sodium [extracellular space]. Sodium proton antiporter (H:NA is 2), encoded by WP_041129912.1.
- H+ [periplasm] + Undecaprenyl diphosphate galactose-rhamnose-mannose-abequose-acetyl [cytosol] → H+ [cytosol] + Undecaprenyl diphosphate galactose-rhamnose-mannose-abequose-acetyl [periplasm]. O-antigen unit (O5) translocase, no gene assigned.
- Undecaprenyl diphosphate galactose-rhamnose-mannose-abequose-acetyl [periplasm] → Undecaprenyl diphosphate galactose-rhamnose-mannose-abequose-acetyl [extracellular space]. O-antigen unit (O5) translocase, no gene assigned.
- H+ [extracellular space] + L Ornithine [extracellular space] → H+ [cytosol] + L Ornithine [cytosol]. Ornithine transport in via proton symport, no gene assigned.
- Phthiocerol dimycocerosate A (Mtb) [cytosol] → Phthiocerol dimycocerosate A (Mtb) [extracellular space]. Pdima translocase, no gene assigned.
- ATP [cytosol] + H2O [cytosol] + Phosphate [extracellular space] → ADP [cytosol] + H+ [cytosol] + 2 Phosphate [cytosol]. Phosphate transport via ABC system (EC 3.6.3.27), encoded by WP_041130383.1.
- ATP [cytosol] + H2O [cytosol] + L-Proline [extracellular space] → ADP [cytosol] + H+ [cytosol] + Phosphate [cytosol] + L-Proline [cytosol]. L-proline transport via ABC system, encoded by (WP_041129844.1 and WP_041131346.1) or (WP_041128358.1 and WP_041132990.1 and WP_041132992.1) or (WP_041129844.1 and WP_041129845.1 and WP_041129846.1 and WP_099055305.1).
- ATP [cytosol] + H2O [cytosol] + Putrescine [extracellular space] → ADP [cytosol] + H+ [cytosol] + Phosphate [cytosol] + Putrescine [cytosol]. Putrescine transport via ABC system (EC 3.6.3.31), encoded by (WP_041131497.1 and WP_041131499.1 and WP_041132928.1 and WP_041132929.1) or (WP_041132928.1 and WP_041132929.1 and WP_052499519.1 and WP_078908651.1) or (WP_041133140.1 and WP_041133142.1 and WP_041133143.1 and WP_099055345.1).
- ATP [cytosol] + H2O [cytosol] + D-Ribose [extracellular space] → ADP [cytosol] + H+ [cytosol] + Phosphate [cytosol] + D-Ribose [cytosol]. D-ribose transport via ABC system (EC 3.6.3.17), encoded by (WP_041131346.1 and WP_041132885.1 and WP_041134238.1) or (WP_041132949.1 and WP_041132950.1 and WP_052499523.1 and WP_078908653.1).
- H+ [extracellular space] + L-Serine [extracellular space] ⇌ H+ [cytosol] + L-Serine [cytosol]. L serine reversible transport via proton symport, encoded by WP_041129436.1.
- H+ [extracellular space] + Shikimate [extracellular space] ⇌ H+ [cytosol] + Shikimate [cytosol]. SKMt2, encoded by WP_041132805.1.
- H+ [extracellular space] + Sulfate [extracellular space] → H+ [cytosol] + Sulfate [cytosol]. Sulfate transport in via proton symport, encoded by WP_078908709.1.
- ATP [cytosol] + H2O [cytosol] + Spermidine [extracellular space] → ADP [cytosol] + H+ [cytosol] + Phosphate [cytosol] + Spermidine [cytosol]. Spermidine transport via ABC system (EC 3.6.3.31), encoded by (WP_041131497.1 and WP_041131499.1 and WP_041132928.1 and WP_041132929.1) or (WP_041133140.1 and WP_041133142.1 and WP_041133143.1 and WP_099055345.1).
- Sulfur [extracellular space] ⇌ Sulfur [cytosol]. Sulfur diffusion, spontaneous (no gene).
- ATP [cytosol] + H2O [cytosol] + Sulfoacetate [extracellular space] → ADP [cytosol] + H+ [cytosol] + Phosphate [cytosol] + Sulfoacetate [cytosol]. Sulfoacetate transport via ABC system, no gene assigned.
- ATP [cytosol] + H2O [cytosol] + Taurine [extracellular space] → ADP [cytosol] + H+ [cytosol] + Phosphate [cytosol] + Taurine [cytosol]. Taurine transport via ABC system (EC 3.6.3.36), encoded by WP_041127719.1 and WP_041127720.1 and WP_041127721.1.
- H+ [extracellular space] + L-Threonine [extracellular space] ⇌ H+ [cytosol] + L-Threonine [cytosol]. L threonine reversible transport via proton symport, encoded by WP_041129859.1.
- ATP [cytosol] + H2O [cytosol] + Trehalose [extracellular space] → ADP [cytosol] + H+ [cytosol] + Phosphate [cytosol] + Trehalose [cytosol]. Trehalose  transport via ABC system, encoded by WP_041131346.1 and WP_041132885.1 and WP_041134238.1.
- H+ [extracellular space] + Uracil [extracellular space] → H+ [cytosol] + Uracil [cytosol]. Uracil transport in via proton symport, encoded by WP_041128212.1 or WP_041132004.1.
- H+ [extracellular space] + Urate [extracellular space] ⇌ H+ [cytosol] + Urate [cytosol]. Urate permease, encoded by WP_052499450.1.
- H+ [extracellular space] + Xanthine [extracellular space] → H+ [cytosol] + Xanthine [cytosol]. Xanthine transport in via proton symport, encoded by WP_041131948.1 or WP_052499450.1.
- ATP [cytosol] + H2O [cytosol] + Xylotriose [extracellular space] → ADP [cytosol] + H+ [cytosol] + Phosphate [cytosol] + Xylotriose [cytosol]. Xylotriose ABC transport, no gene assigned.
- ATP [cytosol] + H2O [cytosol] + D-Xylose [extracellular space] → ADP [cytosol] + H+ [cytosol] + Phosphate [cytosol] + D-Xylose [cytosol]. D-xylose transport via ABC system, encoded by (WP_041130900.1 and WP_041131975.1 and WP_041131976.1) or (WP_041131346.1 and WP_041132885.1 and WP_041134238.1) or (WP_041132951.1 and WP_041132952.1 and WP_041132953.1).
- ATP [cytosol] + H2O [cytosol] + Xylan (4 backbone units, 1 glcur side chain) [extracellular space] → ADP [cytosol] + H+ [cytosol] + Phosphate [cytosol] + Xylan (4 backbone units, 1 glcur side chain) [cytosol]. Oligo-xylan ABC transport, no gene assigned.
- ATP [cytosol] + H2O [cytosol] + Xylobiose [extracellular space] → ADP [cytosol] + H+ [cytosol] + Phosphate [cytosol] + Xylobiose [cytosol]. Xylobiose ABC transport, no gene assigned.
- ATP [cytosol] + Calcium [cytosol] + H2O [cytosol] → ADP [cytosol] + H+ [cytosol] + Phosphate [cytosol] + Calcium [extracellular space]. Calcium efflux  via ABC system (EC 3.6.3, 3.6.3.8), encoded by WP_041130576.1.
- Calcium [cytosol] + H+ [extracellular space] ⇌ H+ [cytosol] + Calcium [extracellular space]. Calcium transport inout via proton antiporter, encoded by WP_041127681.1.
- Calcium [extracellular space] + Citrate [extracellular space] + H+ [extracellular space] → Calcium [cytosol] + Citrate [cytosol] + H+ [cytosol]. Citrate transport in via Ca complex, encoded by WP_041133691.1.
- Citrate [extracellular space] + Co2+ [extracellular space] + H+ [extracellular space] → Citrate [cytosol] + Co2+ [cytosol] + H+ [cytosol]. Citrate transport in via Co complex, encoded by WP_041133691.1.
- Co2+ [cytosol] ⇌ Co2+ [extracellular space]. Cobalt (Co+2) transport via diffusion (extracellular to cytoplasm), encoded by WP_041133514.1.
- Citrate [extracellular space] + H+ [extracellular space] + Zinc [extracellular space] → Citrate [cytosol] + H+ [cytosol] + Zinc [cytosol]. Citrate transport in via Zn complex, encoded by WP_041133691.1.
- Zinc [cytosol] + H+ [extracellular space] + Potassium [extracellular space] → H+ [cytosol] + Potassium [cytosol] + Zinc [extracellular space]. Zinc transport out via antiport, encoded by WP_041132154.1.
- ATP [cytosol] + H2O [cytosol] + Zinc [extracellular space] → ADP [cytosol] + H+ [cytosol] + Phosphate [cytosol] + Zinc [cytosol]. Zinc transport via ABC system (EC 3.6.3.5), encoded by WP_041129144.1 and WP_041129146.1 and WP_041129283.1.
- ATP [cytosol] + H2O [cytosol] + Cu2+ [extracellular space] → ADP [cytosol] + Cu2+ [cytosol] + H+ [cytosol] + Phosphate [cytosol]. Copper transport via ABC system (EC 3.6.3.4), encoded by WP_041130550.1.
- ATP [cytosol] + Cu2+ [cytosol] + H2O [cytosol] → ADP [cytosol] + H+ [cytosol] + Phosphate [cytosol] + Cu2+ [extracellular space]. Copper export via ATPase (EC 3.6.3.4), encoded by WP_041130550.1 or WP_052499101.1 or WP_052499212.1.